Protein sumoylation in Pleomassaria siparia CBS 279.74

Class: Protein modification. Proteins placed by automatic annotation (unreviewed entries).

Other members. Genes: K504DRAFT_449560 (A0A6G1JVJ8), K504DRAFT_424646 (A0A6G1KLS0), K504DRAFT_457341 (A0A6G1KQP0)
